Organism: Sphingomonas guangdongensis. Proteins placed by automatic annotation (unreviewed entries).

Sub-pathway: 3,4-dihydroxybenzoate from 3-dehydroquinate
Step 2 of 2: 3-dehydroshikimate dehydratase (EC 4.2.1.118). Genes: SAMN06297144_0005 (A0A285Q9J0)
  3-dehydroshikimate = 3,4-dihydroxybenzoate + H2O [RHEA:24848]

Pathway: 3,4-dihydroxybenzoate biosynthesis (aromatic compound metabolism) in Sphingomonas guangdongensis.
